# Alcaligenes aquatilis QD168

Carbohydrate-active enzymes of this genome, by CAZy family (locus or protein name [GenBank protein]).
Taxonomy ID: 323284
Lineage: cellular organisms; Bacteria; Pseudomonadati; Pseudomonadota; Betaproteobacteria; Burkholderiales; Alcaligenaceae; Alcaligenes
Glycoside Hydrolases (GH) in 15 proteins; GlycosylTransferases (GT) in 28 proteins; Carbohydrate Esterases (CE) in 3 proteins; Carbohydrate-Binding Modules (CBM) in 4 proteins

GH3 (1): D3M96_12660 [AYN21303.1]
GH23 (2): D3M96_04395 [AYN19843.1]; D3M96_01920 [AYN19400.1]
GH23+CBM50+CBM50 (1): D3M96_16160 [AYN21927.1]
GH24 (1): D3M96_14170 [AYN21576.1]
GH31 (1): D3M96_04790 [AYN22667.1]
GH73 (1): D3M96_07395 (FlgJ) [AYN20366.1]
GH88 (1): D3M96_09395 [AYN20721.1]
GH102 (1): D3M96_01245 [AYN19275.1]
GH103 (1): D3M96_12775 (MltB) [AYN21321.1]
GHnc (4): D3M96_03205 [AYN19631.1]; D3M96_02850 [AYN19566.1]; D3M96_17500 [AYN22178.1]; D3M96_10950 (MltG) [AYN20996.1]
GT2 (4): D3M96_04035 [AYN19783.1]; D3M96_04565 [AYN19871.1]; D3M96_10060 (PgaC) [AYN20839.1]; D3M96_06930 [AYN20290.1]
GT4 (8): D3M96_18790 [AYN22415.1]; D3M96_03750 [AYN19728.1]; D3M96_06945 [AYN20293.1]; D3M96_03745 [AYN22654.1]; D3M96_17695 [AYN22215.1]; D3M96_17715 [AYN22219.1]; D3M96_06920 [AYN20288.1]; D3M96_06940 [AYN20292.1]
GT4+GT4 (1): D3M96_03755 [AYN19729.1]
GT9 (2): D3M96_01055 (WaaC) [AYN22615.1]; D3M96_06960 (fragment) [AYN20296.1]
GT9+GTnc (1): D3M96_03330 (fragment) [AYN19655.1]
GT19 (1): D3M96_11025 [AYN21009.1]
GT28 (1): D3M96_04705 (MurG) [AYN19898.1]
GT30 (1): D3M96_01060 [AYN19247.1]
GT41 (1): D3M96_07540 [AYN20391.1]
GT51 (3): D3M96_19190 [AYN22491.1]; D3M96_16820 (MtgA) [AYN22049.1]; D3M96_11900 (PbpC) [AYN21164.1]
GT104 (1): D3M96_06380 (EarP) [AYN22694.1]
GT119 (2): D3M96_04700 (FtsW) [AYN19897.1]; D3M96_16995 (RodA) [AYN22082.1]
GT121 (1): D3M96_17740 [AYN22224.1]
CE4 (1): D3M96_12470 (PuuE) [AYN21267.1]
CE4+GH153 (1): D3M96_10065 (PgaB) [AYN20840.1]
CE11 (1): D3M96_04735 [AYN19904.1]
CBM50 (3): D3M96_11400 [AYN21078.1]; D3M96_19565 [AYN22561.1]; D3M96_02445 (LysM) [AYN19495.1]